A KEGG organism pathway
Organism: Leucobacter tenebrionis (Prokaryotes > Bacteria > Actinomycetota > Leucobacter)
Projected from a reference pathway through KEGG orthologs, so not all of it need apply to this organism.

[Reaction sequence 1 (genes listed for only part of it)]
(1) Pyruvate => (R)-2-Methylmalate. Reaction R07399. No gene is listed for this step.
(2) (R)-2-Methylmalate <=> 2-Methylmaleate. (R)-2-Methylmalate <=> 2-Methylmaleate + H2O (R03896, EC 4.2.1.35). Catalysed by 3-isopropylmalate/(R)-2-methylmalate dehydratase large subunit: leuC (KVY00_02345); 3-isopropylmalate/(R)-2-methylmalate dehydratase small subunit: leuD (KVY00_02340).
(3) 2-Methylmaleate <=> D-erythro-3-Methylmalate. 2-Methylmaleate + H2O <=> D-erythro-3-Methylmalate (R03898, EC 4.2.1.35). Catalysed by 3-isopropylmalate/(R)-2-methylmalate dehydratase large subunit: leuC; 3-isopropylmalate/(R)-2-methylmalate dehydratase small subunit: leuD.
(4) D-erythro-3-Methylmalate <=> 2-Oxobutanoate. 2-Oxobutanoate + CO2 + NADH + H+ <=> D-erythro-3-Methylmalate + NAD+ (R00994, EC 1.1.1.85). Catalysed by 3-isopropylmalate dehydrogenase: KVY00_11700, KVY00_15020.

[Further reactions]
  Pyruvate => (S)-2-Acetolactate. (S)-2-Acetolactate + CO2 <=> 2 Pyruvate (R00226, EC 2.2.1.6). Catalysed by acetolactate synthase I/II/III large subunit: KVY00_03950, KVY00_04265, KVY00_05095, KVY00_08350; acetolactate synthase I/III small subunit: ilvN (KVY00_03945).
  Itaconate <=> Itaconyl-CoA. ATP + Itaconate + CoA <=> ADP + Orthophosphate + Itaconyl-CoA (R02404, EC 6.2.1.5). Catalysed by succinyl-CoA synthetase alpha subunit: sucD (KVY00_04620); succinyl-CoA synthetase beta subunit: sucC (KVY00_04625).

The pathway described above: C5-Branched dibasic acid metabolism - Leucobacter tenebrionis
KEGG pathway ltn00660
Class: Metabolism > Carbohydrate metabolism
